Organism: Eleftheria terrae P9846-PB, genome GCF_030419005.1 (Betaproteobacteria); 21 of 26 orthologous groups of one pathway present.

- AlaS, Alanyl-tRNA synthetase (COG0013; EC 6.1.1.7): N7L95_RS22835 (WP_301257539.1, 879 aa)
  tRNA(Ala) + L-alanine + ATP = L-alanyl-tRNA(Ala) + AMP + diphosphate
- ArgS, Arginyl-tRNA synthetase (COG0018; EC 6.1.1.19): N7L95_RS14525 (WP_301255961.1, 561 aa)
  tRNA(Arg) + L-arginine + ATP = L-arginyl-tRNA(Arg) + AMP + diphosphate
- AspS, Aspartyl-tRNA synthetase (COG0173; EC 6.1.1.12): N7L95_RS20570 (WP_301257110.1, 598 aa)
  tRNA(Asp) + L-aspartate + ATP = L-aspartyl-tRNA(Asp) + AMP + diphosphate
- CysS, Cysteinyl-tRNA synthetase (COG0215; EC 6.1.1.16): N7L95_RS24330 (WP_301257817.1, 458 aa)
  tRNA(Cys) + L-cysteine + ATP = L-cysteinyl-tRNA(Cys) + AMP + diphosphate
- GatA, Asp-tRNAAsn/Glu-tRNAGln amidotransferase A subunit or related amidase (COG0154; EC 6.3.5.7): N7L95_RS04525 (WP_301258627.1, 452 aa), N7L95_RS14880 (WP_301256029.1, 493 aa), N7L95_RS15265 (WP_301256103.1, 555 aa), N7L95_RS16465 (WP_301256343.1, 467 aa)
  L-glutamyl-tRNA(Gln) + L-glutamine + ATP + H2O = L-glutaminyl-tRNA(Gln) + L-glutamate + ADP + phosphate + H(+)
- GatB, Asp-tRNAAsn/Glu-tRNAGln amidotransferase B subunit (COG0064): N7L95_RS14875 (WP_301256028.1, 486 aa)
- GatC, Asp-tRNAAsn/Glu-tRNAGln amidotransferase C subunit (COG0721): N7L95_RS14885 (WP_301256030.1, 99 aa)
- GlyS, Glycyl-tRNA synthetase beta subunit (COG0751; EC 6.1.1.14): N7L95_RS10885 (WP_301259842.1, 703 aa)
  tRNA(Gly) + glycine + ATP = glycyl-tRNA(Gly) + AMP + diphosphate
- GlyQ, Glycyl-tRNA synthetase alpha subunit (COG0752; EC 6.1.1.14): N7L95_RS10890 (WP_301259843.1, 302 aa)
  tRNA(Gly) + glycine + ATP = glycyl-tRNA(Gly) + AMP + diphosphate
- HisS, Histidyl-tRNA synthetase (COG0124; EC 6.1.1.21): N7L95_RS04615 (WP_301258642.1, 432 aa)
  tRNA(His) + L-histidine + ATP = L-histidyl-tRNA(His) + AMP + diphosphate + H(+)
- IleS, Isoleucyl-tRNA synthetase (COG0060; EC 6.1.1.5): N7L95_RS07445 (WP_301259189.1, 943 aa)
  tRNA(Ile) + L-isoleucine + ATP = L-isoleucyl-tRNA(Ile) + AMP + diphosphate
- LeuS, Leucyl-tRNA synthetase (COG0495; EC 6.1.1.4): N7L95_RS14205 (WP_301255898.1, 889 aa)
  tRNA(Leu) + L-leucine + ATP = L-leucyl-tRNA(Leu) + AMP + diphosphate
- LysU, Lysyl-tRNA synthetase (class II) (COG1190; EC 6.1.1.6): N7L95_RS09595 (WP_301259593.1, 507 aa)
  tRNA(Lys) + L-lysine + ATP = L-lysyl-tRNA(Lys) + AMP + diphosphate
- MetG, Methionyl-tRNA synthetase (COG0143; EC 6.1.1.10): N7L95_RS21525 (WP_301257292.1, 687 aa)
  tRNA(Met) + L-methionine + ATP = L-methionyl-tRNA(Met) + AMP + diphosphate
- PheS, Phenylalanyl-tRNA synthetase alpha subunit (COG0016; EC 6.1.1.20): N7L95_RS01240 (WP_301258006.1, 345 aa)
  tRNA(Phe) + L-phenylalanine + ATP = L-phenylalanyl-tRNA(Phe) + AMP + diphosphate + H(+)
- PheT, Phenylalanyl-tRNA synthetase beta subunit (COG0072; EC 6.1.1.20): N7L95_RS01245 (WP_301258007.1, 805 aa)
  tRNA(Phe) + L-phenylalanine + ATP = L-phenylalanyl-tRNA(Phe) + AMP + diphosphate + H(+)
- ProS, Prolyl-tRNA synthetase (COG0442; EC 6.1.1.15): N7L95_RS10225 (WP_301259717.1, 581 aa)
  tRNA(Pro) + L-proline + ATP = L-prolyl-tRNA(Pro) + AMP + diphosphate
- SerS, Seryl-tRNA synthetase (COG0172; EC 6.1.1.11): N7L95_RS02965 (WP_301258322.1, 318 aa), N7L95_RS21170 (WP_301257225.1, 435 aa)
  (1) tRNA(Ser) + L-serine + ATP = L-seryl-tRNA(Ser) + AMP + diphosphate + H(+). (2) tRNA(Sec) + L-serine + ATP = L-seryl-tRNA(Sec) + AMP + diphosphate + H(+)
- TrpS, Tryptophanyl-tRNA synthetase (COG0180; EC 6.1.1.2): N7L95_RS21470 (WP_301257283.1, 435 aa)
  tRNA(Trp) + L-tryptophan + ATP = L-tryptophyl-tRNA(Trp) + AMP + diphosphate + H(+)
- ThrS, Threonyl-tRNA synthetase (COG0441; EC 6.1.1.3): N7L95_RS01220 (WP_301258003.1, 639 aa)
  tRNA(Thr) + L-threonine + ATP = L-threonyl-tRNA(Thr) + AMP + diphosphate + H(+)
- ValS, Valyl-tRNA synthetase (COG0525; EC 6.1.1.9): N7L95_RS07705 (WP_301259239.1, 941 aa)
  tRNA(Val) + L-valine + ATP = L-valyl-tRNA(Val) + AMP + diphosphate
Not found in this genome: AsnS (COG0017), GRS1 (COG0423), LysS (COG1384), SepRS (COG2024), TyrS (COG0162)

Pathway or system: Aminoacyl-tRNA synthetases.
